RNA biosynthesis > RNA polymerase III-dependent transcription > TFIIIc transcription factor complex > component TFC2/YY1
Ceratophyllum demersum, MapMan bin assignment (PLAZA 5.0)

Identifier: 15.4.4.2
Parent bin: RNA biosynthesis > RNA polymerase III-dependent transcription > TFIIIc transcription factor complex

Genes assigned to this bin (2):
- CDE02G2650
- CDE08G1140
